A KEGG organism pathway
Organism: Pimephales promelas (fathead minnow) (Eukaryotes > Animals > Fishes > Cypriniformes)
Genes are placed on KEGG's reference pathway by orthology. The organism may not use every step.

Interactions and regulation (reference wiring, genes placed by orthology)
- Key: -> activation, -| inhibition, => induced expression, =| repressed expression, --- binding, -+- dissociation, ..> indirect effect, -/- lost interaction, ... state change.
- znf76/znf143a/znf143b --- hcfc1b/hcfc1a
- znf76/znf143a/znf143b is linked to thap11 (relation type not given)
- hcfc1b/hcfc1a => mmachc
- mmab -> Cob(II)alamin (binding/association)
- Cobamide coenzyme -> mmut
- Cobamide coenzyme --- mmaa
- mmaa --- mmut
- tcn2 --- Cyanocobalamin/Methylcobalamin/Cobamide coenzyme
- tcn2 -+- Cyanocobalamin/Methylcobalamin/Cobamide coenzyme
- Hydroxocobalamin/Cyanocobalamin/Methylcobalamin -> mmachc (binding/association)
- Cob(II)alamin --- mmadhcb/mmadhca
- Cob(II)alamin -> mmadhcb/mmadhca (binding/association)
- mmadhcb/mmadhca ... Cob(II)alamin
- [Methionine synthase]-cob(II)alamin -> mtrr (binding/association)

Genes
- mtr (120487107): methionine synthase-like isoform X1 [K00548; EC 2.1.1.13]
- 120487109: methionine synthase-like isoform X1 [K00548; EC 2.1.1.13]
- mtrr (120475933): methionine synthase reductase [K00597; EC 1.16.1.8]
- mmab (120470329): cob(I)alamin adenosyltransferase [K00798; EC 2.5.1.17]
- mmut (120492092): methylmalonyl-CoA mutase [K01847; EC 5.4.99.2]
- abcd4 (120488047): lysosomal cobalamin transporter ABCD4-like isoform X1 [K05678; EC 7.6.2.8]
- 120488405: lysosomal cobalamin transporter ABCD4-like [K05678; EC 7.6.2.8]
- mmaa (120461444): GTPase [K07588; EC 3.6.5.-]
- prdx1 (120471405): peroxiredoxin 1 [K13279; EC 1.11.1.24]
- prdx2 (120489573): peroxiredoxin 1 [K13279; EC 1.11.1.24]
- lmbrd1 (120462983): lysosomal cobalamin transport escort protein LMBD1 [K14617]
- mmachc (120474097): cyanocobalamin reductase (cyanide-eliminating) / alkylcobalamin dealkylase [K14618; EC 1.16.1.6, 2.5.1.151]
- tcn2 (120470211): transcobalamin-2 [K14619]
- hcfc1b (120474968): host cell factor 1b isoform X1 [K14966]
- hcfc1a (120480665): host cell factor 1a isoform X1 [K14966]
- znf76 (120486455): zinc finger protein 143/76 [K20828]
- znf143a (120492716): zinc finger protein 143/76 [K20828]
- znf143b (120493860): zinc finger protein 143/76 [K20828]
- thap11 (120473052): THAP domain-containing protein 11 [K23211]
- mmadhcb (120467244): cobalamin trafficking protein CblD [K26006]
- mmadhca (120486200): cobalamin trafficking protein CblD [K26006]

The pathway described above: Cobalamin transport and metabolism - Pimephales promelas (fathead minnow)
KEGG pathway pprm04980
Class: Organismal Systems > Digestive system
